Carbohydrate-active enzymes of one genome, by CAZy family (locus or protein name [GenBank protein]).
Glycoside Hydrolases (GH) in 117 proteins; GlycosylTransferases (GT) in 35 proteins; Polysaccharide Lyases (PL) in 10 proteins; Carbohydrate Esterases (CE) in 14 proteins; Carbohydrate-Binding Modules (CBM) in 29 proteins

GH1 (8): ACE3MZ_11065 [XMG22754.1]; ACE3MZ_23345 (BglA) [XMG20653.1]; ACE3MZ_03715 [XMG21403.1]; ACE3MZ_05065 [XMG21636.1]; ACE3MZ_13490 [XMG18836.1]; ACE3MZ_07680 [XMG22119.1]; ACE3MZ_11730 [XMG22880.1]; ACE3MZ_17055 [XMG19504.1]
GH2 (5): ACE3MZ_04715 [XMG21574.1]; ACE3MZ_14965 [XMG19115.1]; ACE3MZ_14110 [XMG18957.1]; ACE3MZ_07170 [XMG22023.1]; ACE3MZ_01090 [XMG20926.1]
GH3 (5): ACE3MZ_05445 [XMG21705.1]; ACE3MZ_15900 [XMG19290.1]; ACE3MZ_15420 (NagZ) [XMG19199.1]; ACE3MZ_10505 (BglX) [XMG22650.1]; ACE3MZ_00905 [XMG20893.1]
GH3+CBM6 (1): ACE3MZ_21320 [XMG20278.1]
GH4 (3): ACE3MZ_08055 [XMG22189.1]; ACE3MZ_19190 [XMG19892.1]; ACE3MZ_22855 [XMG20556.1]
GH5 (1): ACE3MZ_09970 [XMG22549.1]
GH5+CBM3 (1): ACE3MZ_04365 (fragment) [XMG21507.1]
GH5+CBM46 (1): ACE3MZ_09960 [XMG22547.1]
GH11 (1): ACE3MZ_19735 [XMG19991.1]
GH12 (2): ACE3MZ_12205 [XMG18602.1]; ACE3MZ_05175 [XMG21658.1]
GH13 (7): ACE3MZ_13705 (TreC) [XMG18876.1]; ACE3MZ_16050 [XMG19318.1]; ACE3MZ_16045 (GtfA) [XMG19317.1]; ACE3MZ_14370 [XMG19003.1]; ACE3MZ_01315 [XMG20966.1]; ACE3MZ_17520 [XMG19590.1]; ACE3MZ_22135 [XMG20432.1]
GH16+CBM92 (1): ACE3MZ_12500 [XMG18654.1]
GH18 (4): ACE3MZ_11760 [XMG22885.1]; ACE3MZ_04145 [XMG21484.1]; ACE3MZ_22895 [XMG20564.1]; ACE3MZ_19360 [XMG23127.1]
GH23 (2): ACE3MZ_16315 [XMG19364.1]; ACE3MZ_07605 [XMG22998.1]
GH25 (2): ACE3MZ_05750 [XMG21758.1]; ACE3MZ_19740 [XMG19992.1]
GH27 (1): ACE3MZ_14015 [XMG18938.1]
GH28 (1): ACE3MZ_07755 [XMG22132.1]
GH29 (4): ACE3MZ_22735 [XMG20533.1]; ACE3MZ_12700 [XMG18690.1]; ACE3MZ_04600 [XMG21553.1]; ACE3MZ_05465 [XMG21708.1]
GH30 (2): ACE3MZ_23115 [XMG20607.1]; ACE3MZ_10280 [XMG22609.1]
GH31 (2): ACE3MZ_08470 (YicI) [XMG22266.1]; ACE3MZ_02215 [XMG21139.1]
GH32 (5): ACE3MZ_20215 [XMG20080.1]; ACE3MZ_17795 [XMG19639.1]; ACE3MZ_07205 [XMG22030.1]; ACE3MZ_06555 [XMG21907.1]; ACE3MZ_05105 [XMG21644.1]
GH35 (2): ACE3MZ_00750 [XMG20865.1]; ACE3MZ_22740 [XMG20534.1]
GH36 (1): ACE3MZ_20165 [XMG20071.1]
GH38 (2): ACE3MZ_05450 [XMG21706.1]; ACE3MZ_19940 [XMG20030.1]
GH42 (4): ACE3MZ_10435 [XMG22638.1]; ACE3MZ_11530 [XMG22841.1]; ACE3MZ_23035 [XMG20592.1]; ACE3MZ_08705 [XMG22309.1]
GH43 (6): ACE3MZ_10525 [XMG22654.1]; ACE3MZ_23415 [XMG20667.1]; ACE3MZ_00915 [XMG20894.1]; ACE3MZ_01195 [XMG20942.1]; ACE3MZ_03865 [XMG22958.1]; ACE3MZ_05970 [XMG21801.1]
GH43+CBM13 (2): ACE3MZ_17300 [XMG23102.1]; ACE3MZ_17100 [XMG19513.1]
GH43+CBM32 (1): ACE3MZ_06485 [XMG22989.1]
GH43+CBM91 (3): ACE3MZ_11815 [XMG22895.1]; ACE3MZ_07770 [XMG22134.1]; ACE3MZ_11865 [XMG23043.1]
GH51 (3): ACE3MZ_05990 [XMG21804.1]; ACE3MZ_00910 [XMG22925.1]; ACE3MZ_05960 [XMG21799.1]
GH53 (1): ACE3MZ_10440 [XMG22639.1]
GH64 (1): ACE3MZ_04445 [XMG21523.1]
GH65 (1): ACE3MZ_07000 [XMG21989.1]
GH68 (1): ACE3MZ_07200 [XMG22029.1]
GH78 (2): ACE3MZ_19655 [XMG19979.1]; ACE3MZ_12095 [XMG18583.1]
GH87 (1): ACE3MZ_13980 [XMG18931.1]
GH88 (3): ACE3MZ_11900 [XMG22910.1]; ACE3MZ_03600 [XMG21384.1]; ACE3MZ_15210 [XMG19161.1]
GH94 (1): ACE3MZ_09620 [XMG22481.1]
GH95 (1): ACE3MZ_03710 [XMG21402.1]
GH105 (3): ACE3MZ_18570 [XMG19774.1]; ACE3MZ_07750 [XMG22131.1]; ACE3MZ_02780 [XMG22949.1]
GH106 (1): ACE3MZ_14105 [XMG18956.1]
GH115 (1): ACE3MZ_12530 [XMG18659.1]
GH125 (2): ACE3MZ_04720 [XMG21575.1]; ACE3MZ_05455 [XMG22979.1]
GH126 (1): ACE3MZ_22730 [XMG20532.1]
GH127 (2): ACE3MZ_12190 [XMG18599.1]; ACE3MZ_13350 [XMG18811.1]
GH130 (1): ACE3MZ_18710 [XMG19801.1]
GH136+CBM32 (1): ACE3MZ_22800 [XMG20546.1]
GH140 (1): ACE3MZ_14100 [XMG18955.1]
GH154 (1): ACE3MZ_03605 [XMG21385.1]
GH172 (1): ACE3MZ_00920 [XMG20895.1]
GH173 (1): ACE3MZ_14115 [XMG18958.1]
GT1 (1): ACE3MZ_08950 [XMG22354.1]
GT2 (13): ACE3MZ_03755 [XMG21411.1]; ACE3MZ_22720 [XMG20530.1]; ACE3MZ_20370 [XMG23140.1]; ACE3MZ_20620 [XMG20146.1]; ACE3MZ_20595 [XMG20142.1]; ACE3MZ_06730 [XMG22993.1]; ACE3MZ_20930 [XMG20207.1]; ACE3MZ_20335 [XMG20093.1]; ACE3MZ_20600 [XMG23143.1]; ACE3MZ_20605 [XMG20143.1]; ACE3MZ_20330 [XMG20092.1]; ACE3MZ_01970 [XMG21092.1]; ACE3MZ_20390 [XMG20103.1]
GT4 (7): ACE3MZ_02340 [XMG21161.1]; ACE3MZ_08250 [XMG22224.1]; ACE3MZ_02325 [XMG21159.1]; ACE3MZ_22985 (PelF) [XMG20582.1]; ACE3MZ_14650 (BshA) [XMG19055.1]; ACE3MZ_02350 [XMG21163.1]; ACE3MZ_21885 [XMG20388.1]
GT4+GT4 (1): ACE3MZ_20385 [XMG20102.1]
GT5 (1): ACE3MZ_13125 (GlgA) [XMG18770.1]
GT14 (1): ACE3MZ_20625 [XMG20147.1]
GT20 (1): ACE3MZ_14210 [XMG18975.1]
GT26 (1): ACE3MZ_20745 [XMG20171.1]
GT28 (3): ACE3MZ_16190 (MurG) [XMG23091.1]; ACE3MZ_06720 [XMG21937.1]; ACE3MZ_02380 [XMG21169.1]
GT35 (1): ACE3MZ_10495 [XMG22648.1]
GT51 (2): ACE3MZ_13405 [XMG18821.1]; ACE3MZ_15800 [XMG19270.1]
GT119 (3): ACE3MZ_15745 (FtsW) [XMG19259.1]; ACE3MZ_20880 [XMG20198.1]; ACE3MZ_18095 [XMG19685.1]
PL1 (2): ACE3MZ_19645 [XMG19977.1]; ACE3MZ_05200 [XMG21661.1]
PL4 (1): ACE3MZ_23375 [XMG20659.1]
PL9 (1): ACE3MZ_00955 [XMG20900.1]
PL10 (1): ACE3MZ_12425 (PelA) [XMG18640.1]
PL11 (3): ACE3MZ_04430 [XMG21520.1]; ACE3MZ_11795 [XMG22891.1]; ACE3MZ_11820 [XMG23042.1]
PL22 (1): ACE3MZ_02575 [XMG21206.1]
PL33 (1): ACE3MZ_03595 [XMG21383.1]
CE4 (3): ACE3MZ_04920 [XMG21609.1]; ACE3MZ_17705 [XMG19624.1]; ACE3MZ_14925 [XMG19107.1]
CE7 (1): ACE3MZ_18595 [XMG19779.1]
CE8 (2): ACE3MZ_07765 [XMG23001.1]; ACE3MZ_11000 [XMG23034.1]
CE9 (2): ACE3MZ_21710 (NagA) [XMG20353.1]; ACE3MZ_18510 (NagA) [XMG19762.1]
CE12 (5): ACE3MZ_07720 (fragment) [XMG22127.1]; ACE3MZ_04545 [XMG21543.1]; ACE3MZ_02775 [XMG22948.1]; ACE3MZ_04550 [XMG21544.1]; ACE3MZ_12160 [XMG23047.1]
CE14 (1): ACE3MZ_14655 (Bshb1) [XMG19056.1]
CBM3 (1): ACE3MZ_10770 [XMG22698.1]
CBM32 (2): ACE3MZ_07475 [XMG22082.1]; ACE3MZ_19745 [XMG19993.1]
CBM32+CBM32 (1): ACE3MZ_04805 [XMG21588.1]
CBM34+GH13 (1): ACE3MZ_01875 [XMG21073.1]
CBM35+CBM35+GH39 (1): ACE3MZ_13365 [XMG18814.1]
CBM48+GH13 (2): ACE3MZ_17555 (PulA) [XMG19597.1]; ACE3MZ_13130 (GlgB) [XMG18771.1]
CBM50 (6): ACE3MZ_17210 [XMG19535.1]; ACE3MZ_23675 [XMG20716.1]; ACE3MZ_05710 [XMG21753.1]; ACE3MZ_01780 [XMG21054.1]; ACE3MZ_05760 [XMG21760.1]; ACE3MZ_05895 [XMG21787.1]
CBM54 (1): ACE3MZ_18670 [XMG19793.1]
CBM61+GH53+CBM61 (1): ACE3MZ_23395 [XMG20663.1]
CBM63 (1): ACE3MZ_11680 [XMG23039.1]
CBM66+GH32 (1): ACE3MZ_05110 [XMG21645.1]

Together, these records describe Paenibacillus sp. WLX1005.